A KEGG organism pathway
Organism: Corynebacterium humireducens (Prokaryotes > Bacteria > Actinomycetota > Corynebacterium)
Projected from a reference pathway through KEGG orthologs, so not all of it need apply to this organism.

Genes:
  B842_12640: anthranilate synthase component I [K01657; EC 4.1.3.27]
  B842_12645: anthranilate synthase component II [K01658; EC 4.1.3.27]
  B842_04395: phospho-2-dehydro-3-deoxyheptonate aldolase [K01626; EC 2.5.1.54]
  B842_08815: phospho-2-dehydro-3-deoxyheptonate aldolase [K01626; EC 2.5.1.54]
  B842_01355: long-chain-fatty-acid--CoA ligase [K01897; EC 6.2.1.3]
  B842_09550: acyl-CoA synthetase [K01897; EC 6.2.1.3]
  B842_01035: transcriptional regulator, Crp family protein [K10914]
  B842_07080: bifunctional riboflavin-specific deaminase/reductase [K11752; EC 3.5.4.26, 1.1.1.193]
  B842_10310: hypothetical protein [K09936]
  B842_04860: peptide ABC transporter peptide-binding protein [K15580]
  B842_04865: ABC-type peptide transport system, permease component [K15581]
  B842_04870: putative peptide transport system membrane protein [K15582]
  B842_04875: putative peptide ABC transport system ATP-binding protein [K10823]
  B842_07385: dipeptide-binding protein DciAE [K02035]
  B842_09645: ABC transporter substrate-binding protein [K02035]
  B842_09650: ABC transporter permease [K02033]
  B842_09655: putative oligopeptide ABC transport system membrane protein [K02034]
  B842_09660: ABC transporter ATP-binding protein [K02031]
  B842_12285: inner membrane protein translocase component YidC [K03217]
  B842_12785: inner membrane protein translocase component YidC [K03217]
  secE (B842_01625): preprotein translocase subunit SecE [K03073]
  secG (B842_07015): preprotein translocase subunit SecG [K03075]
  secY (B842_01940): preprotein translocase subunit SecY [K03076]
  B842_07400: preprotein translocase subunit YajC-like protein [K03210]
  B842_02820: preprotein translocase subunit SecA [K03070; EC 7.4.2.8]
  B842_06465: preprotein translocase subunit SecA [K03070; EC 7.4.2.8]
  B842_08375: signal recognition particle-docking protein FtsY [K03110]
  B842_08360: signal recognition particle protein [K03106; EC 3.6.5.4]

This pathway is Quorum sensing - Corynebacterium humireducens.
KEGG pathway chm02024
Class: Cellular Processes > Cellular community - prokaryotes

Quorum sensing (QS) is a regulatory system that allows bacteria to share information about cell density and adjust gene expression accordingly. All QS bacteria produce and release chemical signal molecules called autoinducers (AIs) that increase in concentration as a function of cell density. The most commonly studied AIs belong to one of the following three categories: acylated homoserine lactones, also referred to as AI-1, used by Gram-negative bacteria; peptide signals, used by Gram-positive bacteria; and AI-2, used by both Gram-negative and Gram-positive bacteria. QS can be divided into at least 4 steps: production of AIs by the bacterial cell; release of AIs, either actively or passively, into the surrounding environment; recognition of AIs by specific receptors; and leading to changes in gene regulation once they exceed a threshold concentration. The processes controlled by QS include virulence, competence, conjugation, antibiotic production, motility, sporulation, and biofilm formation.
